A KEGG organism pathway
Organism: Lactuca sativa (garden lettuce) (Eukaryotes > Plants > Eudicots > Daisy family)
The steps and any description are KEGG's general ones. This genome's genes are matched to them by orthology.

[Reactions]
* 5-Carboxy-2-pentenoyl-CoA => (3S)-3-Hydroxyadipyl-CoA. 5-Carboxy-2-pentenoyl-CoA + H2O <=> (3S)-3-Hydroxyadipyl-CoA (R06942, EC 4.2.1.17). Catalysed by enoyl-CoA hydratase: ECHIA (111911934).
* (3S)-3-Hydroxyadipyl-CoA => 3-Oxoadipyl-CoA. (3S)-3-Hydroxyadipyl-CoA + NAD+ <=> 3-Oxoadipyl-CoA + NADH + H+ (R06941, EC 1.1.1.157). Catalysed by 3-hydroxybutyryl-CoA dehydrogenase: 111910182.
* Phenyllactate <=> Phenylpyruvate. Phenyllactate + NAD+ <=> Phenylpyruvate + NADH + H+ (R01370, EC 1.1.1.237). Catalysed by hydroxyphenylpyruvate reductase: 111910276, 111910278.
* Phenylpyruvate <=> L-Phenylalanine. L-Phenylalanine + 2-Oxoglutarate <=> Phenylpyruvate + L-Glutamate (R00694, EC 2.6.1.1, 2.6.1.5, 2.6.1.9). Catalysed by aspartate aminotransferase, chloroplastic: ASP5 (111895160); tyrosine aminotransferase: LOC111919969 (111919969), LOC111906702 (111906702), LOC111906715 (111906715), LOC111906716 (111906716), LOC111906717 (111906717), LOC111916900 (111916900), LOC111884400 (111884400); histidinol-phosphate aminotransferase: LOC111898703 (111898703); aspartate aminotransferase, cytoplasmic: 111918610, ASP3 (111885869); aspartate aminotransferase, mitochondrial: ASP1 (111914645); bifunctional aspartate aminotransferase and glutamate/aspartate-prephenate aminotransferase: AAT (111876622), 111876627.
* Phenylpyruvate => 2-Hydroxyphenylacetate. Phenylpyruvate + Oxygen <=> 2-Hydroxyphenylacetate + CO2 (R01372, EC 1.13.11.27). Catalysed by 4-hydroxyphenylpyruvate dioxygenase: 111917336, PDS1 (111901438), 111901439.
* Phenylpyruvate <=> 2-Hydroxy-3-phenylpropenoate (R01378, EC 5.3.2.1). Catalysed by phenylpyruvate tautomerase: LOC111890767 (111890767), LOC111914392 (111914392), LOC111878214 (111878214), LOC111878217 (111878217).
* 2-Phenylacetamide => Phenylacetic acid. 2-Phenylacetamide + H2O <=> Phenylacetic acid + Ammonia (R02540, EC 3.5.1.4). Catalysed by amidase: AMI1 (111909670), LOC111879205 (111879205), LOC111884279 (111884279), LOC111884309 (111884309).
* L-Phenylalanine => trans-Cinnamate. L-Phenylalanine <=> trans-Cinnamate + Ammonia (R00697, EC 4.3.1.24). Catalysed by phenylalanine ammonia-lyase: LOC111893052 (111893052), LOC111894107 (111894107), LOC111915057 (111915057), LOC111916376 (111916376), LOC111916377 (111916377).
* L-Phenylalanine => Phenethylamine. L-Phenylalanine <=> Phenethylamine + CO2 (R00699, EC 4.1.1.28). Catalysed by aromatic-L-amino-acid/L-tryptophan decarboxylase: 111891441, AAS (111912552), 111916905, 111882896, 111882900.
* Phenethylamine <=> Phenylacetaldehyde. Phenethylamine + Oxygen + H2O <=> Phenylacetaldehyde + Ammonia + Hydrogen peroxide (R02613, EC 1.4.3.21). Catalysed by primary-amine oxidase: LOC111891566 (111891566), LOC111907023 (111907023), AO1 (111913641), LOC111903728 (111903728), LOC111903738 (111903738), LOC111887425 (111887425).
* Phenyllactate <=> Phenylpyruvate. Phenyllactate + NADP+ <=> Phenylpyruvate + NADPH + H+ (R01371, EC 1.1.1.237). Catalysed by hydroxyphenylpyruvate reductase: 111910276, 111910278.

Name of this pathway: Phenylalanine metabolism - Lactuca sativa (garden lettuce)
KEGG pathway lsv00360
Class: Metabolism > Amino acid metabolism
